AGORA2 Vibrio harveyi 1DA3: Inositol phosphate metabolism
Organism: Vibrio harveyi 1DA3
10 reactions and 8 genes.

- Water + 1D-myo-inositol 1-phosphate(2-) -> myo-inositol + hydrogenphosphate in the cytosol. Myo-Inositol 1-Phosphatase (EC 3.1.3.25), encoded by Vibrio_harveyi_1DA3__.RAST.CDS.2208.
- myo-inositol + Nicotinamide adenine dinucleotide -> 2-Inosose + proton + Nicotinamide adenine dinucleotide - reduced in the cytosol. inositol 2 dehydrogenase (EC 1.1.1.18), encoded by Vibrio_harveyi_1DA3__.RAST.CDS.3511.
- 2-Inosose -> D-2,3-Diketo 4-deoxy-epi-inositol + Water in the cytosol. 2-Inosose dehydratase (EC 4.2.1.44), encoded by Vibrio_harveyi_1DA3__.RAST.CDS.3509 or Vibrio_harveyi_1DA3__.RAST.CDS.3505.
- D-2,3-Diketo 4-deoxy-epi-inositol + Water -> 2-deoxy-5-keto-D-gluconic acid + proton in the cytosol. D-2,3-Diketo 4-deoxy-epi-inositol dehydratase (EC 3.7.1), encoded by Vibrio_harveyi_1DA3__.RAST.CDS.3510.
- 5-Deoxy glucuronic acid <-> 2-deoxy-5-keto-D-gluconic acid in the cytosol. 5-deoxy-glucuronate isomerase (EC 5.3.1.-) (EC 5.3.1.30), encoded by Vibrio_harveyi_1DA3__.RAST.CDS.3513.
- ATP + 2-deoxy-5-keto-D-gluconic acid -> ADP + 6-phosphonato-5-dehydro-2-deoxy-D-gluconate(3-) + proton in the cytosol. 2-Deoxy-5-Keto-D-gluconate kinase (EC 2.7.1.92), encoded by Vibrio_harveyi_1DA3__.RAST.CDS.3512 and Vibrio_harveyi_1DA3__.RAST.CDS.3513.
- 6-phosphonato-5-dehydro-2-deoxy-D-gluconate(3-) -> Dihydroxyacetone phosphate + 3-oxopropanoate in the cytosol. 2-Deoxy-5-keto-D-gluconate 6-phosphate aldolase (EC 4.1.2.29), encoded by Vibrio_harveyi_1DA3__.RAST.CDS.3514.
- D-2,3-Diketo 4-deoxy-epi-inositol + Water -> 5-Deoxy glucuronic acid + proton in the cytosol. D-2,3-Dikety 4-deoxy-epi-inisitol dehydratase (EC 3.7.1.22), encoded by Vibrio_harveyi_1DA3__.RAST.CDS.3510.
- Water + 1D-myo-inositol 3-phosphate(2-) -> myo-inositol + hydrogenphosphate in the cytosol. Myo-Inositol 3-Phosphatase (EC 3.1.3.25), encoded by Vibrio_harveyi_1DA3__.RAST.CDS.2208.
- Water + 1D-myo-inositol 4-phosphate(2-) -> myo-inositol + hydrogenphosphate in the cytosol. Myo-Inositol 4-Phosphatase (EC 3.1.3.25), encoded by Vibrio_harveyi_1DA3__.RAST.CDS.2208.